(S)-allantoin degradation in Acinetobacter guerrae

Class: Nitrogen metabolism. Proteins placed by automatic annotation (unreviewed entries).

Sub-pathway: (S)-ureidoglycolate from allantoate (aminidohydrolase route)
Step 1 of 1: allantoicase (EC 3.5.3.4). Genes: alc (D7V21_07360, A0A3A8EJA3)
  allantoate + H2O = (S)-ureidoglycolate + urea [RHEA:11016]
